# Vibrio cyclitrophicus 10N.239.311.D07

Carbohydrate-active enzymes of this genome, by CAZy family (locus or protein name [GenBank protein]).
Taxonomy ID: 47951
Lineage: cellular organisms; Bacteria; Pseudomonadati; Pseudomonadota; Gammaproteobacteria; Vibrionales; Vibrionaceae; Vibrio
Glycoside Hydrolases (GH) in 40 proteins; GlycosylTransferases (GT) in 26 proteins; Polysaccharide Lyases (PL) in 9 proteins; Carbohydrate Esterases (CE) in 3 proteins; Auxiliary Activitys (AA) in 1 proteins; Carbohydrate-Binding Modules (CBM) in 15 proteins

GH1 (2): AB6C95_018140 [XNT09802.1]; AB6C95_016890 [XNT09577.1]
GH2 (2): AB6C95_012240 [XNT06587.1]; AB6C95_013980 [XNT06908.1]
GH3 (1): AB6C95_005170 (NagZ) [XNT08171.1]
GH9 (1): AB6C95_011850 [XNT06516.1]
GH13 (5): AB6C95_019225 [XNT10001.1]; AB6C95_008510 [XNT05961.1]; AB6C95_012520 (TreC) [XNT06636.1]; AB6C95_018455 [XNT09860.1]; AB6C95_019625 [XNT10073.1]
GH18+CBM5 (1): AB6C95_017050 [XNT09603.1]
GH18+CBM5+CBM73 (1): AB6C95_001100 [XNT07461.1]
GH20 (4): AB6C95_011840 [XNT06514.1]; AB6C95_011840 [XNT06514.1]; AB6C95_003990 [XNT07982.1]; AB6C95_003990 [XNT07982.1]
GH23 (5): AB6C95_005140 (SltY) [XNT08165.1]; AB6C95_011045 (MltC) [XNT06375.1]; AB6C95_004490 (MltF) [XNT08051.1]; AB6C95_014750 [XNT07044.1]; AB6C95_005110 [XNT08159.1]
GH23+CBM50+CBM50+CBM50 (1): AB6C95_012755 [XNT06681.1]
GH32 (1): AB6C95_016580 [XNT09520.1]
GH36 (3): AB6C95_013995 [XNT06911.1]; AB6C95_012205 [XNT06581.1]; AB6C95_012205 [XNT06581.1]
GH38 (1): AB6C95_020595 (MngB) [XNT08915.1]
GH73 (1): AB6C95_003775 (FlgJ) [XNT07945.1]
GH77 (2): AB6C95_018560 (MalQ) [XNT09878.1]; AB6C95_018560 (MalQ) [XNT09878.1]
GH94 (2): AB6C95_016880 [XNT09575.1]; AB6C95_011835 [XNT06513.1]
GH102 (1): AB6C95_004405 (MltA) [XNT08037.1]
GH103 (2): AB6C95_013480 [XNT06819.1]; AB6C95_013480 [XNT06819.1]
GH116 (1): AB6C95_016870 [XNT09573.1]
GHnc (3): AB6C95_023580 [XNT10211.1]; AB6C95_000305 [XNT07324.1]; AB6C95_011605 [XNT06469.1]
GT1 (1): AB6C95_005875 [XNT08298.1]
GT2 (7): AB6C95_007595 [XNT08562.1]; AB6C95_014830 [XNT07060.1]; AB6C95_007415 (fragment) [XNT08528.1]; AB6C95_007765 (fragment) [XNT08594.1]; AB6C95_007760 (fragment) [XNT08593.1]; AB6C95_002120 [XNT07644.1]; AB6C95_003915 [XNT07968.1]
GT4 (6): AB6C95_007420 [XNT08529.1]; AB6C95_007590 [XNT08561.1]; AB6C95_007615 [XNT08565.1]; AB6C95_003115 [XNT07827.1]; AB6C95_003115 [XNT07827.1]; AB6C95_007755 [XNT08592.1]
GT5 (1): AB6C95_014510 (GlgA) [XNT07002.1]
GT19 (1): AB6C95_012710 (LpxB) [XNT06672.1]
GT28 (1): AB6C95_005550 (MurG) [XNT08243.1]
GT30 (1): AB6C95_007775 (WaaA) [XNT08596.1]
GT35 (1): AB6C95_018555 [XNT09877.1]
GT51 (1): AB6C95_011785 (MrcB) [XNT06503.1]
GT100 (1): AB6C95_007410 [XNT08527.1]
GT119 (2): AB6C95_005555 (FtsW) [XNT08244.1]; AB6C95_004250 (RodA) [XNT08010.1]
GT121 (2): AB6C95_007705 [XNT08582.1]; AB6C95_007705 [XNT08582.1]
GTnc (3): AB6C95_020985 [XNT08978.1]; AB6C95_007720 (PseG) [XNT08585.1]; AB6C95_007405 [XNT08526.1]
PL6 (1): AB6C95_015695 [XNT07215.1]
PL7 (3): AB6C95_015640 [XNT07204.1]; AB6C95_020570 [XNT08912.1]; AB6C95_021720 [XNT09115.1]
PL7+PL7 (1): AB6C95_015610 [XNT07200.1]
PL15 (1): AB6C95_015595 [XNT07199.1]
PL17 (4): AB6C95_018940 [XNT09948.1]; AB6C95_015535 [XNT07187.1]; AB6C95_015535 [XNT07187.1]; AB6C95_015530 [XNT07186.1]
CE4 (1): AB6C95_016735 (PuuE) [XNT09550.1]
CE9 (1): AB6C95_013255 (NagA) [XNT06775.1]
CE11 (1): AB6C95_005525 (LpxC) [XNT08238.1]
AA10+CBM5 (1): AB6C95_001245 [XNT08746.1]
CBM4+GH9 (1): AB6C95_020185 [XNT08845.1]
CBM5+GH18+CBM5 (1): AB6C95_020300 [XNT08863.1]
CBM41+CBM48+GH13 (1): AB6C95_018450 (PulA) [XNT10099.1]
CBM48+GH13 (2): AB6C95_018565 (GlgB) [XNT09879.1]; AB6C95_018425 (GlgX) [XNT09856.1]
CBM50 (3): AB6C95_008770 [XNT06011.1]; AB6C95_011445 (NlpD) [XNT06448.1]; AB6C95_019265 [XNT10009.1]
CBM50+CBM50+CBM50 (1): AB6C95_006505 [XNT08405.1]